Asparagine biosynthesis

Organism: Fraxinus excelsior (European ash)
Source: Plant Reactome R-FEX-1119553; GO: obsolete L-asparagine biosynthetic process from oxaloacetate (GO:0019266)

Inferred computationally, by protein orthology, from the curated rice pathway; names of forms and residue numbers follow that pathway's proteins.

Parent pathway: Amino acid biosynthesis

Steps (the source gives no order):

Reaction 1: Conversion of L-Glu to L-Asp
Reaction: L-Glu + OA -> L-Asp + 2OG
Takes place in: plastid stroma
Catalyst: aspartate aminotransferase, L-aspartate:2-oxoglutarate transaminase activity (EC 2.6.1.1)
Where:
  L-Glu = L-glutamate(1-)
  OA = oxaloacetate(2-)
  L-Asp = L-aspartate(1-)
  2OG = 2-oxoglutarate(2-)
  aspartate aminotransferase = any of FRAEX38873_v2_000037570, FRAEX38873_v2_000307560, FRAEX38873_v2_000157140, Homologues of Aminotransferase
  Homologues of Aminotransferase = any of FRAEX38873_v2_000068710, FRAEX38873_v2_000047000, FRAEX38873_v2_000256960
Follows, from another pathway: Asparaginase (in Asparagine degradation I)

Reaction 2: Formation of L-Asn catalyzed by asparagine synthase
Reaction: L-Gln + L-Asp + ATP + H2O -> PPi + L-Glu + L-Asn + AMP
Takes place in: cytosol
Catalyst: Homologues of asparagine synthetase, asparagine synthase (glutamine-hydrolyzing) activity (EC 6.3.5.4)
Where:
  L-Gln = L-glutamine zwitterion
  L-Asn = L-asparagine zwitterion
  Homologues of asparagine synthetase = any of FRAEX38873_v2_000209780, FRAEX38873_v2_000036920
Follows, from another pathway: Aspartate aminotransferase (in Aspartate biosynthesis I)

Reaction 3: Formation of L-Asn catalyzed by aspartate-ammonia ligase
Reaction: L-Asp + NH3 + ATP -> PPi + L-Asn + AMP
Takes place in: cytosol
Catalyst: Homologues of asparagine synthetase, aspartate-ammonia ligase activity (EC 6.3.1.1)

Genes (8): FRAEX38873_v2_000036920, FRAEX38873_v2_000037570, FRAEX38873_v2_000047000, FRAEX38873_v2_000068710, FRAEX38873_v2_000157140, FRAEX38873_v2_000209780, FRAEX38873_v2_000256960, FRAEX38873_v2_000307560